One subsystem of EMBL GEMs Fibrobacter intestinalis ATCC 43854, a genome-scale metabolic model of Fibrobacter intestinalis ATCC 43854: 77 reactions and 33 genes.
The model file names no subsystems; reactions are grouped by the subsystem or pathway that their identifiers have in BiGG, VMH, KEGG or MetaCyc, so a group may be only a fragment of its pathway.

reaction | equation | compartment | EC | gene rule | PMID
Adenylate kinase | AMP + ATP <-> 2 ADP | cytosol | 2.7.4.3 | WP_073305229.1 | -
Adentylate kinase (GTP) | AMP + GTP <-> ADP + GDP | cytosol | 2.7.4.4 | WP_073305229.1 | -
Adenylate cyclase | ATP -> CAMP + Diphosphate | cytosol | 4.6.1.1 | WP_078776225.1 | -
3',5'-cyclic-nucleotide phosphodiesterase | CAMP + H2O -> AMP + H+ | cytosol | 3.1.4.53 | WP_078775738.1 | -
Adenine phosphoribosyltransferase | Adenine + 5-Phospho-alpha-D-ribose 1-diphosphate -> AMP + Diphosphate | cytosol | 2.4.2.8 | WP_078775728.1 | -
Ap4A synthetase | 2 ATP + H+ -> P1,P4-Bis(5'-adenosyl) tetraphosphate + Diphosphate | cytosol | 2.7.7 | WP_078776631.1 | -
Ap4A hydrolase | P1,P4-Bis(5'-adenosyl) tetraphosphate + H2O -> 2 ADP + 2 H+ | cytosol | 3.6.1.41 | WP_078775589.1 | -
ATP amine hydrolysis (spontaneous) | ATP + H+ + H2O -> ITP + Ammonium | cytosol | 3.5.4.18 | none (spontaneous) | -
Adentylate kinase (ITP) | AMP + ITP <-> ADP + IDP | cytosol | - | WP_073305229.1 | -
Nucleoside-triphosphatase (ITP) | H2O + ITP -> H+ + IDP + Phosphate | cytosol | 3.6.1.5 | WP_078776900.1 | -
Nucleoside triphosphate pyrophosphorylase (itp) | H2O + ITP -> H+ + IMP + Diphosphate | cytosol | 3.6.1.8 | WP_078775755.1 or WP_078775899.1 | -
5'-nucleotidase (IMP) | H2O + IMP -> Inosine + Phosphate | cytosol | 3.1.3.5 | WP_078777083.1 | -
Insosine kinase | ATP + Inosine -> ADP + H+ + IMP | cytosol | 2.7.1.73 | - | -
Cytosine deaminase | Cytosine + H+ + H2O -> Ammonium + Uracil | cytosol | 3.5.4.1 | WP_078775666.1 | -
Pyrimidine-nucleoside phosphorylase (uracil) | Phosphate + Uridine <-> Alpha-D-Ribose 1-phosphate + Uracil | cytosol | 2.4.2.3 | - | -
Uracil phosphoribosyltransferase | 5-Phospho-alpha-D-ribose 1-diphosphate + Uracil -> Diphosphate + UMP | cytosol | 2.4.2.9 | WP_073303831.1 | -
5'-nucleotidase (UMP) | H2O + UMP -> Phosphate + Uridine | cytosol | 3.1.3.5 | WP_073302016.1 or WP_078777083.1 | -
UMP kinase | ATP + UMP <-> ADP + UDP | cytosol | 2.7.4.4 | WP_073305229.1 or WP_078775329.1 or WP_078775521.1 or WP_078777160.1 | -
Cytidylate kinase (CMP) | ATP + CMP <-> ADP + CDP | cytosol | 2.7.4.25 | WP_078775329.1 or WP_078777160.1 | -
Nucleoside-diphosphate kinase (ATP:CDP) | ATP + CDP <-> ADP + CTP | cytosol | 2.7.4.6 | WP_078775358.1 | -
Nucleoside-triphosphatase (CTP) | CTP + H2O -> CDP + H+ + Phosphate | cytosol | 3.6.1.5 | WP_078776900.1 | -
Ribonucleoside-diphosphate reductase (CDP) | CDP + Reduced thioredoxin -> DCDP + H2O + Oxidized thioredoxin | cytosol | 1.17.4.1 | WP_078776873.1 | -
Cytidylate kinase (dCMP) | ATP + DCMP <-> ADP + DCDP | cytosol | 2.7.4.25 | WP_078775329.1 | -
Nucleoside-diphosphate kinase (ATP:dCDP) | ATP + DCDP <-> ADP + DCTP | cytosol | 2.7.4.6 | WP_078775358.1 | -
Nucleoside triphosphate pyrophosphorylase (dctp) | DCTP + H2O -> DCMP + H+ + Diphosphate | cytosol | 3.6.1.65 | WP_078775254.1 or WP_078775899.1 | -
Nucleoside triphosphate pyrophosphorylase (ctp) | CTP + H2O -> CMP + H+ + Diphosphate | cytosol | 3.6.1.8 | WP_078775254.1 or WP_078775899.1 | -
Ribonucleoside triphosphate reductase  CTP | CTP + Reduced thioredoxin -> DCTP + H2O + Oxidized thioredoxin | cytosol | 1.17.4.2 | WP_078775598.1 | -
Diguanylate cyclase | 2 GTP -> 2 Diphosphate + Cyclic diguanosine monophosphate | cytosol | - | WP_078775618.1 or WP_078775643.1 or WP_078775738.1 or WP_078776266.1 or WP_078776502.1 or WP_078777031.1 | -
GTP amine hydrolysis (spontaneous) | GTP + H+ + H2O -> Ammonium + XTP | cytosol | - | none (spontaneous) | -
Nucleoside triphosphate pyrophosphorylase (xtp) | H2O + XTP -> H+ + Diphosphate + Xanthosine 5'-phosphate | cytosol | 3.6.1.66 | WP_078775755.1 | -
5'-nucleotidase (XMP) | H2O + Xanthosine 5'-phosphate -> Phosphate + Xanthosine | cytosol | 3.1.3.5 | WP_078777083.1 | -
Guanine deaminase | Guanine + H+ + H2O -> Ammonium + Xanthine | cytosol | 3.5.4.3 | WP_078776539.1 | -
Xanthine phosphoribosyltransferase | 5-Phospho-alpha-D-ribose 1-diphosphate + Xanthine -> Diphosphate + Xanthosine 5'-phosphate | cytosol | 2.4.2.8 | WP_078775728.1 | -
Guanine phosphoribosyltransferase | Guanine + 5-Phospho-alpha-D-ribose 1-diphosphate -> GMP + Diphosphate | cytosol | 2.4.2.8 | WP_078775728.1 | -
Guanylate kinase (GMP:ATP) | ATP + GMP <-> ADP + GDP | cytosol | 2.7.4.8 | WP_073302503.1 | -
5'-nucleotidase (GMP) | GMP + H2O -> Guanosine + Phosphate | cytosol | 3.1.3.5 | WP_078777083.1 | -
Linear diguanylate phosphodiesterase | H2O + 5-Phosphoguanylyl(3->5)guanosine -> 2 GMP + H+ | cytosol | - | - | -
Nucleoside-diphosphate kinase (ATP:GDP) | ATP + GDP <-> ADP + GTP | cytosol | 2.7.4.6 | WP_078775358.1 | -
Nucleoside-diphosphate kinase (ATP:UDP) | ATP + UDP <-> ADP + UTP | cytosol | 2.7.4.6 | WP_078775358.1 | -
Nucleoside triphosphate pyrophosphorylase (utp) | H2O + UTP -> H+ + Diphosphate + UMP | cytosol | 3.6.1.8 | WP_078775899.1 | -
Ribonucleoside triphosphate reductase  UTP | Reduced thioredoxin + UTP -> DUTP + H2O + Oxidized thioredoxin | cytosol | 1.17.4.2 | WP_078775598.1 | -
DUTP diphosphatase | DUTP + H2O -> DUMP + H+ + Diphosphate | cytosol | 3.6.1.23 | WP_073305221.1 | -
5'-nucleotidase (dUMP) | DUMP + H2O -> Deoxyuridine + Phosphate | cytosol | 3.1.3.89 | WP_073302016.1 | -
Deoxyuridine kinase (ATP:Deoxyuridine) | ATP + Deoxyuridine -> ADP + DUMP + H+ | cytosol | 2.7.1.21 | - | -
Thymidylate synthase | DUMP + 5,10-Methylenetetrahydrofolate -> 7,8-Dihydrofolate + DTMP | cytosol | 2.1.1.45 | WP_078776264.1 | -
DTMP kinase | ATP + DTMP <-> ADP + DTDP | cytosol | 2.7.4.9 | WP_073304061.1 | -
Nucleoside-diphosphate kinase (ATP:dTDP) | ATP + DTDP <-> ADP + DTTP | cytosol | 2.7.4.6 | WP_078775358.1 | -
Nucleoside triphosphate pyrophosphorylase (dttp) | DTTP + H2O -> DTMP + H+ + Diphosphate | cytosol | 3.6.1.19 | WP_078775899.1 | -
5'-nucleotidase (dTMP) | DTMP + H2O -> Phosphate + Thymidine | cytosol | 3.1.3.89 | WP_073302016.1 | -
Thymidine kinase (ATP:thymidine) | ATP + Thymidine -> ADP + DTMP + H+ | cytosol | 2.7.1.21 | - | -
Thymidine phosphorylase | Phosphate + Thymidine <-> 2-Deoxy-D-ribose 1-phosphate + Thymine | cytosol | 2.4.2.4 | - | -
Purine-nucleoside phosphorylase (Deoxyinosine) | Deoxyinosine + Phosphate <-> 2-Deoxy-D-ribose 1-phosphate + Hypoxanthine | cytosol | 2.4.2.4 | - | -
Hypoxanthine phosphoribosyltransferase (Hypoxanthine) | Hypoxanthine + 5-Phospho-alpha-D-ribose 1-diphosphate -> IMP + Diphosphate | cytosol | 2.4.2.8 | WP_078775728.1 | -
Uridylate kinase (dUMP) | ATP + DUMP <-> ADP + DUDP | cytosol | 2.7.4.9 | WP_073304061.1 or WP_073305229.1 or WP_078775329.1 or WP_078775521.1 | -
Nucleoside-diphosphate kinase (ATP:dUDP) | ATP + DUDP <-> ADP + DUTP | cytosol | 2.7.4.6 | WP_078775358.1 | -
Nicotinate-nucleotide adenylyltransferase | ATP + H+ + Nicotinate D-ribonucleotide <-> Deamino-NAD+ + Diphosphate | cytosol | 2.7.7.18 | WP_073302087.1 | -
5'-nucleotidase (CMP) | CMP + H2O -> Cytidine + Phosphate | cytosol | 3.1.3.91 | WP_078777083.1 | -
ATP:cytidine 5'-phosphotransferase | ATP + Cytidine -> ADP + CMP + H+ | cytosol | 2.7.1.48 | - | -
5'-nucleotidase (AMP) | AMP + H2O -> Adenosine + Phosphate | cytosol | 3.1.3.5 | WP_078777083.1 | -
Nucleoside-triphosphatase (GTP) | GTP + H2O -> GDP + H+ + Phosphate | cytosol | 3.6.5.6 | WP_078776900.1 | -
Nucleoside triphosphate pyrophosphorylase (gtp) | GTP + H2O -> GMP + H+ + Diphosphate | cytosol | 3.6.1.8 | WP_078775899.1 | -
Nucleoside triphosphate pyrophosphorylase (atp) | ATP + H2O -> AMP + H+ + Diphosphate | cytosol | 3.6.1.8 | WP_078775899.1 | -
Ribonucleoside-diphosphate reductase (ADP) | ADP + Reduced thioredoxin -> DADP + H2O + Oxidized thioredoxin | cytosol | 1.17.4.1 | WP_078776873.1 | -
Deoxyadenylate kinase | ATP + DAMP <-> ADP + DADP | cytosol | 2.7.4.3 | WP_073305229.1 or WP_078776104.1 | -
Nucleoside-diphosphate kinase (ATP:dADP) | ATP + DADP <-> ADP + DATP | cytosol | 2.7.4.6 | WP_078775358.1 | -
DATP amine hydrolysis (spontaneous) | DATP + H+ + H2O -> DITP + Ammonium | cytosol | - | none (spontaneous) | -
Nucleoside triphosphate pyrophosphorylase (ditp) | DITP + H2O -> DIMP + H+ + Diphosphate | cytosol | 3.6.1.66 | WP_078775755.1 or WP_078775899.1 | -
5'-nucleotidase (dIMP) | DIMP + H2O -> Deoxyinosine + Phosphate | cytosol | - | - | -
Nucleoside triphosphate pyrophosphorylase (datp) | DATP + H2O -> DAMP + H+ + Diphosphate | cytosol | 3.6.1.19 | WP_078775899.1 | -
Ribonucleoside-diphosphate reductase (GDP) | GDP + Reduced thioredoxin -> DGDP + H2O + Oxidized thioredoxin | cytosol | 1.17.4.1 | WP_078776873.1 | -
Deoxyguanylate kinase (dGMP:ATP) | ATP + DGMP <-> ADP + DGDP | cytosol | 2.7.4.8 | WP_073302503.1 | -
Nucleoside-diphosphate kinase (ATP:dGDP) | ATP + DGDP <-> ADP + DGTP | cytosol | 2.7.4.6 | WP_078775358.1 | -
Nucleoside triphosphate pyrophosphorylase (dgtp) | DGTP + H2O -> DGMP + H+ + Diphosphate | cytosol | 3.6.1.19 | WP_078775899.1 | -
Nucleoside triphosphate tripolyhydrolase | DGTP + H2O -> Deoxyguanosine + Inorganic triphosphate | cytosol | 3.1.5.1 | WP_073301982.1 | -
Ribonucleoside-diphosphate reductase (UDP) | Reduced thioredoxin + UDP -> DUDP + H2O + Oxidized thioredoxin | cytosol | 1.17.4.1 | WP_078776873.1 | -
Ribonucleoside triphosphate reductase  ATP | ATP + Reduced thioredoxin -> DATP + H2O + Oxidized thioredoxin | cytosol | 1.17.4.2 | WP_078775598.1 | -
Ribonucleoside triphosphate reductase  GTP | GTP + Reduced thioredoxin -> DGTP + H2O + Oxidized thioredoxin | cytosol | 1.17.4.2 | WP_078775598.1 | -

Genes: WP_073305229.1, WP_078776225.1, WP_078775728.1, WP_078775589.1, WP_078776631.1, WP_078775666.1, WP_078775329.1, WP_078777160.1, WP_078776104.1, WP_073302503.1, WP_078775618.1, WP_078775643.1, WP_078775738.1, WP_078776266.1, WP_078776502.1, WP_078777031.1, WP_073304061.1, WP_073305221.1, WP_078776539.1, WP_078775358.1, WP_073302087.1, WP_073302016.1, WP_078777083.1, WP_078776900.1, WP_078775899.1, WP_078775755.1, WP_078775254.1, WP_073301982.1, WP_078776873.1, WP_078775598.1, WP_078776264.1, WP_078775521.1, WP_073303831.1

Subsystem: Nucleotide Salvage Pathway